Taurine and hypotaurine metabolism - Nocardiopsis akebiae
KEGG pathway nake00430
Organism: Nocardiopsis akebiae (Prokaryotes > Bacteria > Actinomycetota > Nocardiopsis)
Projected from a reference pathway through KEGG orthologs, so not all of it need apply to this organism.
Class: Metabolism > Metabolism of other amino acids

Reactions:
  Acetyl phosphate <=> Acetate. ATP + Acetate <=> ADP + Acetyl phosphate (R00315, EC 2.7.2.1). Catalysed by acetate kinase: KGD83_14565.
  L-Glutamate => 2-Oxoglutarate. L-Glutamate + NAD+ + H2O <=> 2-Oxoglutarate + Ammonia + NADH + H+ (R00243, EC 1.4.1.2). Catalysed by glutamate dehydrogenase: KGD83_06590.
  Taurine => 5-L-Glutamyl-taurine. (5-L-Glutamyl)-peptide + Taurine <=> Peptide + 5-L-Glutamyl-taurine (R01687, EC 2.3.2.2). Catalysed by gamma-glutamyltranspeptidase / glutathione hydrolase: KGD83_22750.
  L-Alanine <=> Pyruvate. L-Alanine + NAD+ + H2O <=> Pyruvate + Ammonia + NADH + H+ (R00396, EC 1.4.1.1). Catalysed by alanine dehydrogenase: ald (KGD83_22600).
